Glycolysis in Alkalitalea saponilacus SCBZ-SP2

Genome GCF_002201795.1 (Bacteroidota); 11 of 18 orthologous groups present.

- Pgi, Glucose-6-phosphate isomerase (COG0166; EC 5.3.1.9): CDL62_RS06960 (WP_079555846.1, 447 aa)
  alpha-D-glucose 6-phosphate = beta-D-fructose 6-phosphate
- PfkA, 6-phosphofructokinase, ATP- or PPi-dependent (COG0205; EC 2.7.1.11;EC 2.7.1.90): CDL62_RS08045 (WP_232468430.1, 349 aa), CDL62_RS17315 (WP_079557918.1, 549 aa)
  beta-D-fructose 6-phosphate + ATP = beta-D-fructose 1,6-bisphosphate + ADP + H(+); beta-D-fructose 6-phosphate + diphosphate = beta-D-fructose 1,6-bisphosphate + phosphate + H(+)
- RbsK, 6-phosphofructokinase, ribokinase family (COG0524; EC 2.7.1.11): CDL62_RS01215 (WP_079557495.1, 345 aa), CDL62_RS01230 (WP_079557498.1, 359 aa), CDL62_RS08645 (WP_079558923.1, 327 aa), CDL62_RS13905 (WP_079557269.1, 318 aa)
  beta-D-fructose 6-phosphate + ATP = beta-D-fructose 1,6-bisphosphate + ADP + H(+)
- Fba, Fructose bisphosphate aldolase, class II (COG0191; EC 4.1.2.13): CDL62_RS11865 (WP_079556522.1, 331 aa)
  beta-D-fructose 1,6-bisphosphate = D-glyceraldehyde 3-phosphate + dihydroxyacetone phosphate
- TpiA, Triosephosphate isomerase (COG0149; EC 5.3.1.1): CDL62_RS17580 (WP_079557872.1, 251 aa)
  D-glyceraldehyde 3-phosphate = dihydroxyacetone phosphate
- GapA, Glyceraldehyde-3-phosphate dehydrogenase (COG0057; EC 1.2.1.12): CDL62_RS03175 (WP_079557678.1, 337 aa)
  D-glyceraldehyde 3-phosphate + phosphate + NAD(+) = (2R)-3-phospho-glyceroyl phosphate + NADH + H(+)
- Pgk, 3-phosphoglycerate kinase (COG0126; EC 2.7.2.3): CDL62_RS10145 (WP_079557420.1, 419 aa)
  (2R)-3-phosphoglycerate + ATP = (2R)-3-phospho-glyceroyl phosphate + ADP
- GpmI, Phosphoglycerate mutase, BPG-independent (COG0696; EC 5.4.2.12): CDL62_RS11310 (WP_079556316.1, 508 aa)
  (2R)-2-phosphoglycerate = (2R)-3-phosphoglycerate
- ApgM, Phosphoglycerate mutase, BPG-independent, archaeal type (COG3635; EC 5.4.2.12): CDL62_RS16530 (WP_079556815.1, 401 aa)
  (2R)-2-phosphoglycerate = (2R)-3-phosphoglycerate
- Eno, Enolase (COG0148; EC 4.2.1.11): CDL62_RS04495 (WP_079558304.1, 434 aa)
  (2R)-2-phosphoglycerate = phosphoenolpyruvate + H2O
- PykF, Pyruvate kinase (COG0469; EC 2.7.1.40): CDL62_RS17530 (WP_232468343.1, 480 aa)
  pyruvate + ATP = phosphoenolpyruvate + ADP + H(+)
Not found in this genome: Glk (COG0837), Hxk (COG5026), OxdD (COG2140), Pfk2 (COG4809), Fba1 (COG3588), FbaB (COG1830), GpmA (COG0588)
